MapMan bin: DNA damage response > homologous recombination repair (HR) > BRCC DNA-damage response complex > component NBA1
Species: Allium sativum
Database: MapMan bin assignment (PLAZA 5.0)
Identifier: 14.3.2.5
Parent bin: DNA damage response > homologous recombination repair (HR) > BRCC DNA-damage response complex

Genes assigned to this bin (3):
- Asa3G02138
- Asa4G00405
- Asa3G02139
